L-lysine biosynthesis via DAP pathway in Pseudothauera nasutitermitis

Class: Amino-acid biosynthesis. Proteins placed by automatic annotation (unreviewed entries).

Sub-pathway: (S)-tetrahydrodipicolinate from L-aspartate
Step 1 of 4: aspartate kinase (EC 2.7.2.4). Genes: E6C76_20375 (A0A4S4AP48)
  L-aspartate + ATP = 4-phospho-L-aspartate + ADP [RHEA:23776]
Step 2 of 4: aspartate-semialdehyde dehydrogenase (EC 1.2.1.11). Genes: asd (E6C76_00215, A0A4S4B4Y5)
  L-aspartate 4-semialdehyde + phosphate + NADP(+) = 4-phospho-L-aspartate + NADPH + H(+) [RHEA:24284]
Step 3 of 4: 4-hydroxy-tetrahydrodipicolinate synthase (EC 4.3.3.7). Genes: dapA (E6C76_09365, A0A4S4AZX3)
  L-aspartate 4-semialdehyde + pyruvate = (2S,4S)-4-hydroxy-2,3,4,5-tetrahydrodipicolinate + H2O + H(+) [RHEA:34171]
Step 4 of 4: 4-hydroxy-tetrahydrodipicolinate reductase (EC 1.17.1.8). Genes: dapB (E6C76_00370, A0A4S4B512)
  (S)-2,3,4,5-tetrahydrodipicolinate + NADP(+) + H2O = (2S,4S)-4-hydroxy-2,3,4,5-tetrahydrodipicolinate + NADPH + H(+) [RHEA:35331]
  (S)-2,3,4,5-tetrahydrodipicolinate + NAD(+) + H2O = (2S,4S)-4-hydroxy-2,3,4,5-tetrahydrodipicolinate + NADH + H(+) [RHEA:35323]

Sub-pathway: LL-2,6-diaminopimelate from (S)-tetrahydrodipicolinate (succinylase route)
Step 1 of 3: 2,3,4,5-tetrahydropyridine-2,6-dicarboxylate N-succinyltransferase (EC 2.3.1.117). Genes: dapD (E6C76_04290, A0A4S4B1Q6)
  (S)-2,3,4,5-tetrahydrodipicolinate + succinyl-CoA + H2O = (S)-2-succinylamino-6-oxoheptanedioate + CoA [RHEA:17325]
Step 3 of 3: succinyl-diaminopimelate desuccinylase (EC 3.5.1.18). Genes: dapE (E6C76_04280, A0A4S4B0P3)
  N-succinyl-(2S,6S)-2,6-diaminopimelate + H2O = (2S,6S)-2,6-diaminopimelate + succinate [RHEA:22608]

Sub-pathway: DL-2,6-diaminopimelate from LL-2,6-diaminopimelate
Step 1 of 1: diaminopimelate epimerase (EC 5.1.1.7). Genes: dapF (E6C76_17695, A0A4S4AT56)
  (2S,6S)-2,6-diaminopimelate = meso-2,6-diaminopimelate [RHEA:15393]

Sub-pathway: L-lysine from DL-2,6-diaminopimelate
Step 1 of 1: diaminopimelate decarboxylase (EC 4.1.1.20). Genes: lysA (E6C76_17010, A0A4S4AUP5)
  meso-2,6-diaminopimelate + H(+) = L-lysine + CO2 [RHEA:15101]
